Organism: Siansivirga zeaxanthinifaciens CC-SAMT-1, genome GCF_000941055.1 (Bacteroidota); 2 of 24 orthologous groups of one pathway present.

- CysG, Uroporphyrinogen-III C-methyltransferase (COG0007; EC 2.1.1.107): AW14_RS05950 (WP_044637983.1, 255 aa)
- PduO, Cob(II)alamin adenosyltransferase (COG2096; EC 2.5.1.17): AW14_RS09035 (WP_044638513.1, 190 aa)
Not found in this genome: CobF (COG2243), CobJ (COG1010), CobM (COG2875), CobK (COG2099), CobL (COG2241), CobL (COG2242), CobH (COG2082), CobB (COG1797), CobN (COG1429), CobT2 (COG4547), BtuR (COG2109), CobQ (COG1492), CbiB (COG1270), CobY (COG2266), CobU (COG2087), CobS (COG0368), CbiK (COG4822), SirB (COG2138), CbiG (COG2073), CbiD (COG1903), CobT (COG2038), CbiZ (COG1865)

Pathway or system: Cobalamine/B12 biosynthesis.
